Organism: Oryza nivara

Inferred computationally, by protein orthology, from the curated rice pathway; names of forms and residue numbers follow that pathway's proteins.

Steps (the source gives no order):

1. indole-3-acetyl-ala+H2O->indole-3-acetate+L-alanine
Equation: indole-3-acetyl-ala + H2O -> IAA + L-Ala
Takes place in: cytosol
Enzyme or catalyst: IAA-amino acid hydrolase, hydrolase activity, acting on carbon-nitrogen (but not peptide) bonds, in linear amides (EC 3.5.1)
Where:
  indole-3-acetyl-ala = N-(indole-3-acetyl)-L-alanine
  IAA = indole-3-acetic acid
  L-Ala = L-alanine zwitterion
  IAA-amino acid hydrolase = any of ONIVA01G22290, ONIVA04G17300, ONIVA06G28560, ONIVA07G07960

2. indole-3-acetyl-leu+H2O->indole-3-acetate+L-leucine
Equation: indole-3-acetyl-leu + H2O -> L-Leu + IAA
Takes place in: cytosol
Where:
  indole-3-acetyl-leu = N-(indole-3-acetyl)-L-leucine
  L-Leu = L-leucine zwitterion

Participating genes (4): ONIVA01G22290, ONIVA04G17300, ONIVA06G28560, ONIVA07G07960

Name of the pathway: IAA biosynthesis II
Plant Reactome R-ONI-1119580; GO: indoleacetic acid conjugate metabolic process (GO:0033473)

Part of: Hormone signaling, transport, and metabolism